MapMan bin: Solute transport > carrier-mediated transport > APC superfamily > AAAP family > amino acid transporter (LHT)
Species: Brassica oleracea
Database: MapMan bin assignment (PLAZA 5.0)
Identifier: 24.2.3.4.2
Parent bin: Solute transport > carrier-mediated transport > APC superfamily > AAAP family

Genes assigned to this bin (13):
- BolC8t47399H
- BolC3t20793H
- BolC9t53275H
- BolC3t19583H
- BolC4t26359H
- BolC5t32319H
- BolC1t00362H
- BolC2t08467H
- BolC5t31307H
- BolC7t46528H
- BolC6t37136H
- BolC6t39618H
- BolC7t42313H
